A KEGG organism pathway
Organism: Dickeya solani IPO 2222 (Prokaryotes > Bacteria > Enterobacteria > Dickeya)
Derived from the reference map by orthology, which does not show that the pathway is active here.

## Reaction sequence 1
(1) L-Glutamate => N-Acetyl-L-glutamate. Acetyl-CoA + L-Glutamate <=> CoA + N-Acetyl-L-glutamate (R00259, EC 2.3.1.1). Catalysed by amino-acid N-acetyltransferase: A4U42_13840.
(2) N-Acetyl-L-glutamate => N-Acetyl-L-glutamate 5-phosphate. ATP + N-Acetyl-L-glutamate <=> ADP + N-Acetyl-L-glutamate 5-phosphate (R02649, EC 2.7.2.8). Catalysed by acetylglutamate kinase: A4U42_10050.
(3) N-Acetyl-L-glutamate 5-phosphate => N-Acetyl-L-glutamate 5-semialdehyde. N-Acetyl-L-glutamate 5-semialdehyde + Orthophosphate + NADP+ <=> N-Acetyl-L-glutamate 5-phosphate + NADPH + H+ (R03443, EC 1.2.1.38). Catalysed by N-acetyl-gamma-glutamyl-phosphate reductase: A4U42_10045.
(4) N-Acetyl-L-glutamate 5-semialdehyde => N-Acetylornithine. N-Acetylornithine + 2-Oxoglutarate <=> N-Acetyl-L-glutamate 5-semialdehyde + L-Glutamate (R02283, EC 2.6.1.11). Catalysed by acetylornithine/N-succinyldiaminopimelate aminotransferase: argD (A4U42_07035).
(5) N-Acetylornithine => L-Ornithine. N-Acetylornithine + H2O <=> Acetate + L-Ornithine (R00669, EC 3.5.1.16). Catalysed by acetylornithine deacetylase: A4U42_04025, A4U42_10040.

## Reaction sequence 2
(1) Carbamoyl phosphate + L-Ornithine => L-Citrulline. Carbamoyl phosphate + L-Ornithine <=> Orthophosphate + L-Citrulline (R01398, EC 2.1.3.3). Catalysed by ornithine carbamoyltransferase: A4U42_11080.
(2) L-Citrulline + L-Aspartate => N-(L-Arginino)succinate. ATP + L-Citrulline + L-Aspartate <=> AMP + Diphosphate + N-(L-Arginino)succinate (R01954, EC 6.3.4.5). Catalysed by argininosuccinate synthase: A4U42_09510.
(3) N-(L-Arginino)succinate => L-Arginine + Fumarate. N-(L-Arginino)succinate <=> Fumarate + L-Arginine (R01086, EC 4.3.2.1). Catalysed by argininosuccinate lyase: A4U42_10055.

## Reaction sequence 3 (genes listed for only part of it)
(1) Ammonia => L-Glutamine. ATP + L-Glutamate + Ammonia <=> ADP + Orthophosphate + L-Glutamine (R00253, EC 6.3.1.2). Catalysed by glutamine synthetase: glnA (A4U42_08655).
(2) L-Glutamine => Carbamoyl phosphate. 2 ATP + L-Glutamine + HCO3- + H2O <=> 2 ADP + Orthophosphate + L-Glutamate + Carbamoyl phosphate (R00575, EC 6.3.5.5). Catalysed by carbamoyl-phosphate synthase large subunit: carB (A4U42_05760); carbamoyl-phosphate synthase small subunit: A4U42_05765.
(3) Carbamoyl phosphate => L-Citrulline. Reaction R01398 (A4U42_11080), as in step 1 of reaction sequence 2.
(4) L-Citrulline => N-(L-Arginino)succinate. Reaction R01954 (A4U42_09510), as in step 2 of reaction sequence 2.
(5) N-(L-Arginino)succinate => L-Arginine. Reaction R01086 (A4U42_10055), as in step 3 of reaction sequence 2.
(6) L-Arginine => CO2 + Ammonia. Reaction R13308. No gene is listed for this step.

## Further reactions
- N-Acetyl-L-citrulline => L-Citrulline. N-Acetyl-L-citrulline + H2O <=> Acetate + L-Citrulline (R09107, EC 3.5.1.16). Catalysed by acetylornithine deacetylase: A4U42_04025, A4U42_10040.
- L-Glutamate <=> Ammonia. L-Glutamate + NAD+ + H2O <=> 2-Oxoglutarate + Ammonia + NADH + H+ (R00243, EC 1.4.1.3). Catalysed by glutamate dehydrogenase (NAD(P)+): A4U42_02460.
- L-Glutamate <=> Ammonia. L-Glutamate + NADP+ + H2O <=> 2-Oxoglutarate + Ammonia + NADPH + H+ (R00248, EC 1.4.1.3). Catalysed by glutamate dehydrogenase (NAD(P)+): A4U42_02460.
- L-Glutamine => Ammonia. L-Glutamine + H2O <=> L-Glutamate + Ammonia (R00256, EC 6.3.5.5). Catalysed by carbamoyl-phosphate synthase large subunit: carB; carbamoyl-phosphate synthase small subunit: A4U42_05765.
- Urea <=> Urea-1-carboxylate. ATP + Urea + HCO3- <=> ADP + Orthophosphate + Urea-1-carboxylate (R00774, EC 6.3.4.6). Catalysed by urea/guanidine carboxylase: A4U42_09390, A4U42_20020.
- Urea-1-carboxylate => CO2. Urea-1-carboxylate + H2O <=> 2 CO2 + 2 Ammonia (R00005, EC 3.5.1.54). Catalysed by allophanate hydrolase: A4U42_20025.
- 2-Oxoglutarate => L-Glutamate. L-Alanine + 2-Oxoglutarate <=> Pyruvate + L-Glutamate (R00258, EC 2.6.1.2). Catalysed by alanine-synthesizing transaminase: A4U42_01920.
- 2-Oxoglutarate => L-Glutamate. L-Aspartate + 2-Oxoglutarate <=> Oxaloacetate + L-Glutamate (R00355, EC 2.6.1.1). Catalysed by aspartate aminotransferase: A4U42_02470, A4U42_17215; aspartate aminotransferase: A4U42_00780.

This pathway is Arginine biosynthesis - Dickeya solani IPO 2222.
KEGG pathway dso00220
Class: Metabolism > Amino acid metabolism

## Modules complete in this genome
- Ornithine biosynthesis, glutamate => ornithine (M00028)
- Arginine biosynthesis, ornithine => arginine (M00844)
